Glycerol degradation via glycerol kinase pathway in Parafrankia irregularis

Class: Polyol metabolism. Proteins placed by automatic annotation (unreviewed entries).

Sub-pathway: sn-glycerol 3-phosphate from glycerol
Step 1 of 1: glycerol kinase (EC 2.7.1.30). Genes: glpK (Ga0074812_101362, A0A0S4QGI1)
  glycerol + ATP = sn-glycerol 3-phosphate + ADP + H(+) [RHEA:21644]
